One subsystem of Roseitalea-porphyridii (paromita98/RECONSTRUCTION-OF-GENOME-SCALE-METABOLIC-MODEL), a genome-scale metabolic model of Roseitalea porphyridii: 13 reactions and 1 gene.

- H2O + 4-Carboxymethylenebut-2-en-4-olide => H+ + Maleylacetate in the cytosol. 4-Carboxymethylenebut-2-en-4-olide lactonohydrolase (EC 3.1.1.45), no gene assigned.
- H+ + NADH + Maleylacetate => NAD + 3-Oxoadipate in the cytosol. 3-oxoadipate:NAD+ oxidoreductase (EC 1.3.1.32), encoded by NZ_CP036532_1_1242757_1241708.
- H+ + NADPH + Maleylacetate => NADP + 3-Oxoadipate in the cytosol. 3-oxoadipate:NADP+ oxidoreductase (EC 1.3.1.32), encoded by NZ_CP036532_1_1242757_1241708.
- H2O + 5-Fluoromuconolactone <=> 2 H+ + F- + Maleylacetate in the cytosol. 5-fluoromuconolactone lactonohydrolase (EC 3.1.1.45), no gene assigned.
- H2O + 4-Fluoromuconolactone <=> 2 H+ + F- + Maleylacetate in the cytosol. 4-fluoromuconolactone lactonohydrolase (EC 3.1.1.45), no gene assigned.
- H2O + Protoanemonin => H+ + cis-Acetylacrylate in the cytosol. Protoanemonin lactonohydrolase (EC 3.1.1.45), no gene assigned.
- H2O + cis-2-Chlorodienelactone => H+ + 2-Chloromaleylacetate in the cytosol. rxn03801 (EC 3.1.1.45), no gene assigned.
- H2O + 2,5-Dichloro-carboxymethylenebut-2-en-4-olide => H+ + 2,5-Dichloro-4-oxohex-2-enedioate in the cytosol. 4-carboxymethylenebut-2-en-4-olide lactonohydrolase (EC 3.1.1.45), no gene assigned.
- H2O + trans-4-Carboxymethylenebut-2-en-4-olide => H+ + Maleylacetate in the cytosol. 4-carboxymethylenebut-2-en-4-olide lactonohydrolase (EC 3.1.1.45), no gene assigned.
- H2O + 2,3,5-Trichlorodienelactone => H+ + 2,3,5-Trichloromaleylacetate in the cytosol. 2,3,5-trichlorodienelactone lactonohydrolase (EC 3.1.1.45), no gene assigned.
- H2O + 3-Chloro-2-methyldienelactone => H+ + 3-Chloro-2-methylmaleylacetate in the cytosol. dienelactone hydrolase (EC 3.1.1.45), no gene assigned.
- H2O + 2-Chloro-5-methyl-cis-dienelactone => H+ + 2-Chloro-5-methylmaleylacetate in the cytosol. dienelactone hydrolase (EC 3.1.1.45), no gene assigned.
- H+ + NADH + 5-Methylmaleylacetate => NAD + 2-Methyl-3-oxoadipate in the cytosol. maleylacetate reductase (EC 1.3.1.32), encoded by NZ_CP036532_1_1242757_1241708.

Subsystem: 3,4,6-trichlorocatechol degradation